# Fanconi anemia pathway - Lutra lutra (Eurasian river otter)
KEGG pathway llv03460
Organism: Lutra lutra (Eurasian river otter) (Eukaryotes > Animals > Mammals > Carnivora)
The steps and any description are KEGG's general ones. This genome's genes are matched to them by orthology.
Class: Genetic Information Processing > Replication and repair

The Fanconi anemia pathway is required for the efficient repair of damaged DNA, especially interstrand cross-links (ICLs). DNA ICL is directly recognized by FANCM and associated proteins, that recruit the FA core complex. The FA core complex monoubiquitinates FANCD2 and FANCI. The monoubiquitinated FANCD2/FANCI becomes an active form and interacts with a series of DNA repair proteins and facilitates downstream repair pathways. Fanconi anemia is caused by mutations in one of at least 13 FA genes and is characterized by congenital growth abnormalities, bone marrow failure and cancer predisposition.

Interactions and regulation (reference wiring, genes placed by orthology):
Key: -> activation, -| inhibition, => induced expression, =| repressed expression, --- binding, -+- dissociation, ..> indirect effect, -/- lost interaction, ... state change.
The complex of ATRIP + ATR phosphorylates FANCM, FANCA, FANCG and FANCI
FANCM --- FAAP24; CENPS/CENPX
FAAP24 --- TELO2
TELO2 -> ATR
ATR phosphorylates BRCA1
the complex of USP1 + WDR48 -| FANCL
The complex of FANCM + FANCG + FANCL + FAAP100 + FANCA + FANCB + UBE2T + CENPS/CENPX + FANCC + FAAP24 + HES1 + FANCE + FANCF ubiquitinates FANCI and FANCD2
FANCD2 -> BRCA2; FAN1
BRCA2 -> RAD51
FAN1 -> the complex of MLH1 + PMS2
the complex of BLM + RMI1 + RMI2 + TOP3B/TOP3A --- FANCM; RPA1 group (RPA1, RPA2, RPA3, 125095930 [RPA3])
BRIP1 --- the complex of PALB2 + BRCA2
BRIP1 -> the complex of MLH1 + PMS2
the complex of PALB2 + BRCA2 -> RAD51C

Genes:
REV3L (125102895): DNA polymerase zeta catalytic subunit isoform X1 [K02350; EC 2.7.7.7]
TOP3B (125081877): DNA topoisomerase 3-beta-1 [K03165; EC 5.6.2.1]
TOP3A (125087934): DNA topoisomerase 3-alpha [K03165; EC 5.6.2.1]
POLH (125101935): DNA polymerase eta-like isoform X1 [K03509; EC 2.7.7.7]
POLI (125081707): DNA polymerase iota-like isoform X1 [K03510; EC 2.7.7.7]
POLK (125099728): DNA polymerase kappa-like [K03511; EC 2.7.7.7]
REV1 (125108765): DNA repair protein REV1 [K03515; EC 2.7.7.-]
RAD51 (125105287): DNA repair protein RAD51 homolog 1 [K04482]
HES1 (125102272): transcription factor HES-1 [K06054]
ATR (125098230): serine/threonine-protein kinase ATR isoform X1 [K06640; EC 2.7.11.1]
RPA1 (125087475): replication protein A 70 kDa DNA-binding subunit [K07466]
MLH1 (125106639): DNA mismatch repair protein MLH1 [K08734]
BRCA2 (125096287): breast cancer type 2 susceptibility protein homolog isoform X1 [K08775]
MUS81 (125079007): crossover junction endonuclease MUS81 [K08991; EC 3.1.22.-]
SLX4 (125091008): structure-specific endonuclease subunit SLX4 (BTB/POZ domain-containing protein 12) [K10484]
BRCA1 (125086735): breast cancer type 1 susceptibility protein homolog isoform X1 [K10605; EC 2.3.2.27]
FANCL (125108367): E3 ubiquitin-protein ligase FANCL isoform X1 [K10606; EC 2.3.2.27]
RPA2 (125098776): replication protein A 32 kDa subunit isoform X1 [K10739]
RPA3 (125080761): replication protein A 14 kDa subunit [K10740]
125095930: replication protein A 14 kDa subunit-like [K10740]
ERCC4 (125090596): DNA repair endonuclease XPF [K10848; EC 3.1.-.-]
ERCC1 (125088715): DNA excision repair protein ERCC-1 [K10849]
PMS2 (125090359): DNA mismatch repair protein PMS2 [K10858]
RAD51C (125087090): RAD51-like protein 2 [K10870]
EME2 (125090185): crossover junction endonuclease EME2 [K10883]
FANCA (125088720): fanconi anemia group A protein [K10888]
FANCB (125091613): fanconi anemia group B protein [K10889]
FANCC (125083634): fanconi anemia group C protein [K10890]
FANCD2 (125108745): fanconi anemia group D2 protein [K10891]
FANCE (125102178): fanconi anemia group E protein [K10892]
FANCF (125079475): fanconi anemia group F protein [K10893]
FANCG (125083304): fanconi anemia group G protein [K10894]
FANCI (125103871): fanconi anemia group I protein [K10895]
FANCM (125104074): fanconi anemia group M protein [K10896]
PALB2 (125090171): partner and localizer of BRCA2 [K10897]
FAAP24 (125090004): fanconi anemia-associated protein [K10898]
BLM (125103770): Bloom syndrome protein-like isoform X1 [K10901; EC 5.6.2.4]
ATRIP (125080696): ATR interacting protein [K10905]
RMI1 (125082878): RecQ-mediated genome instability protein 1 [K10990]
FAAP100 (125087000): fanconi anemia core complex 100 kDa subunit [K10993]
TELO2 (125090481): telomere length regulation protein TEL2 homolog isoform X1 [K11137]
CENPS (125096814): centromere protein S-like [K11511]
USP1 (125096798): ubiquitin carboxyl-terminal hydrolase 1 [K11832; EC 3.4.19.12]
UBE2T (125086375): ubiquitin-conjugating enzyme E2 T [K13960; EC 2.3.2.23]
SLX1A (125090207): structure-specific endonuclease subunit SLX1 [K15078; EC 3.6.1.-]
CENPX (125086621): centromere protein X [K15360]
WDR48 (125106303): WD repeat-containing protein 48 [K15361]
BRIP1 (125087185): Fanconi anemia group J protein-like isoform X1 [K15362; EC 5.6.2.3]
FAN1 (125104732): fanconi-associated nuclease 1 isoform X1 [K15363; EC 3.1.21.-, 3.1.4.1]
RMI2 (125091107): RecQ-mediated genome instability protein 2 [K15365]
POLN (125093468): DNA polymerase nu-like [K16618; EC 2.7.7.7]
